Glycoside Hydrolase family GH16_12

CAZy family.
Mechanism: Retaining e
Clan: GH-B
3D Structure Status: β-jelly roll
Catalytic Nucleophile/Base: Glu (experimental)
Catalytic Proton Donor: Glu (experimental)
Note: Subfamilies established in (Viborg et al., 2019) [PMID: 31501245]

Activities (name, then the residues and bonds around the reacting bond, then the reactant):
EC 3.2.1.178: porphyran endo-b-1,4-galactosidase aLGalp_6S 1,3 bDGalp 1,4 aLGalp_6S 1,3 bDGalp H2O
Characterized enzymes:
endo-β-1,4-porphyranase (Patl_0824), EC 3.2.1.178 - Paraglaciecola sp. T6c; GenBank ABG39352.1; UniProt A0A9J9BB13
β-porphyranase (BpGH16B; BACPLE_01689), EC 3.2.1.178 - Phocaeicola plebeius DSM 17135; GenBank EDY95423.1; UniProt B5CY92; PDB 4AWD
β-porphyranase D (PorD; AgaF; zobellia_3628; Zg3628), EC 3.2.1.178 - Zobellia galactanivorans DsijT; GenBank CAZ97766.1; UniProt D7GXG2
β-porphyranase E (PorE; AgaG; zobellia_3640; Zg3640), EC 3.2.1.178 - Zobellia galactanivorans DsijT; GenBank CAZ97778.1; UniProt D7GXG3